EMBL GEMs Desulfomonile tiedjei DSM 6799: Energy Metabolism
Organism: Desulfomonile tiedjei DSM 6799
12 reactions and 17 genes.
The model file names no subsystems; reactions are grouped by the subsystem or pathway that their identifiers have in BiGG, VMH, KEGG or MetaCyc, so a group may be only a fragment of its pathway.

- FADH2 + Menaquinone 8 -> FAD + Menaquinol 8 in the cytosol. Menaquinone:FAD oxidoreductase, encoded by WP_014809908.1 and WP_014809909.1 and WP_014809910.1.
- 3 H+ [cytosol] + Menaquinone 8 [cytosol] + Formate [periplasm] -> Menaquinol 8 [cytosol] + CO2 [periplasm] + 2 H+ [periplasm]. Formate Dehydrogenase (menaquinone-8) (periplasm) 2 protons (EC 1.2.2.1), encoded by WP_014810143.1 and WP_014810145.1 and WP_014813016.1 and WP_014813017.1.
- 2 Fe3+ [extracellular space] + Ubiquinol [cytosol] -> 2 Fe2+ [extracellular space] + 2 H+ [extracellular space] + Ubiquinone [cytosol]. Quinon:iron(III) oxidoreductase, no gene assigned.
- 2 Flavodoxin reduced + H+ + NADH + 2 NADP+ <-> 2 Flavodoxin semi oxidized + NAD+ + 2 NADPH in the cytosol. Flavodoxin : nadp reductase, encoded by WP_014810736.1 and WP_014810737.1.
- 3 H+ [cytosol] + NADH [cytosol] + Ubiquinone [cytosol] -> NAD+ [cytosol] + 2 H+ [extracellular space] + Ubiquinol [cytosol]. NADH dehydrogenase, encoded by WP_014810566.1 or WP_014810568.1 or WP_014812866.1.
- FADH2 + Ubiquinone -> FAD + Ubiquinol in the cytosol. Succinate dehydrogenase cytochrome b, encoded by WP_014810078.1.
- H+ + NADH + 2 NADP+ + Ferredoxin (reduced form 4:2) -> NAD+ + 2 NADPH + Ferredoxin (oxidized form 4:2) in the cytosol. Ferredoxin : nadp reductase, encoded by WP_014810736.1 and WP_014810737.1.
- 2 H2 + NADP+ + Ferredoxin (oxidized form 4:2) <-> 3 H+ + NADPH + Ferredoxin (reduced form 4:2) in the cytosol. Ferredoxin NADPH linked hydrogenase, encoded by WP_014810566.1 and WP_014810568.1 and WP_014812866.1.
- 3 H+ + NADH + Ferredoxin (reduced form 4:2) -> 2 H2 + NAD+ + Ferredoxin (oxidized form 4:2) in the cytosol. Ferredoxin NADH linked hydrogenase, encoded by WP_014810566.1 and WP_014810568.1 and WP_014812866.1.
- FADH2 + 2 NAD+ + Ferredoxin (reduced form 4:2) <-> FAD + 2 NADH + Ferredoxin (oxidized form 4:2) in the cytosol. NAD:FAD oxidoreductase, encoded by WP_014809909.1 and WP_014809910.1.
- NADH + 2 Rubredoxin oxidized -> H+ + NAD+ + 2 Rubredoxin reduced in the cytosol. Rubredoxin oxidoreductase, encoded by (WP_014809290.1 and WP_014812030.1) or (WP_014809290.1 and WP_014812039.1).
- 4 H+ + O2 + 4 Rubredoxin reduced -> 2 H2O + 4 Rubredoxin oxidized in the cytosol. Rubredoxin oxygen reductase, encoded by (WP_014812030.1 and WP_014812040.1) or (WP_014812039.1 and WP_014812040.1).